Pathway: Atrazine degradation - Algirhabdus cladophorae
KEGG pathway acld00791
Organism: Algirhabdus cladophorae (Prokaryotes > Bacteria > Alphaproteobacteria > Algirhabdus)
Derived from the reference map by orthology, which does not show that the pathway is active here.
Only part of this genome's gene assignments is listed here.
Class: Metabolism > Xenobiotics biodegradation and metabolism

## Reactions
  Urea => CO2. Urea + H2O <=> CO2 + 2 Ammonia (R00131, EC 3.5.1.5). Catalysed by urease subunit alpha: ureC (ACIRQ6_03035); urease subunit beta: ACIRQ6_03030.
  Urea => HCO3-. Urea + 2 H2O <=> HCO3- + 2 Ammonia (R13420, EC 3.5.1.5). Catalysed by urease subunit alpha: ureC; urease subunit beta: ACIRQ6_03030.
